Lipoate biosynthesis in Actinoplanes friuliensis DSM 7358

Genome GCF_000494755.1 (Actinomycetota); 2 of 3 orthologous groups present.

- LipA, Lipoate synthase (COG0320; EC 2.8.1.8): AFR_RS09340 (WP_041840724.1, 298 aa)
- LipB, Lipoate-protein ligase B (COG0321; EC 2.3.1.181): AFR_RS09355 (WP_023359720.1, 211 aa)
Not found in this genome: LplA (COG0095)
